Trehalose biosynthesis in Embleya scabrispora

Class: Glycan biosynthesis. Proteins placed by automatic annotation (unreviewed entries).

Member: trehalose-phosphatase (EC 3.1.3.12). Genes: B4N89_17125 (A0A1T3P0M5)
  alpha,alpha-trehalose 6-phosphate + H2O = alpha,alpha-trehalose + phosphate [RHEA:23420]
Other members. Genes: B4N89_06230 (A0A1T3NUY2)
